Organism: Penicillium flavigenum. Proteins placed by automatic annotation (unreviewed entries).

Member: 2-(3-amino-3-carboxypropyl)histidine synthase (EC 2.5.1.108). Genes: PENFLA_c077G00482 (A0A1V6SBT9)
  L-histidyl-[translation elongation factor 2] + S-adenosyl-L-methionine = 2-[(3S)-amino-3-carboxypropyl]-L-histidyl-[translation elongation factor 2] + S-methyl-5'-thioadenosine + H(+) [RHEA:36783]
Member: diphthine methyl ester synthase (EC 2.1.1.314). Genes: PENFLA_c011G08648 (A0A1V6TAH2)
  2-[(3S)-amino-3-carboxypropyl]-L-histidyl-[translation elongation factor 2] + 4 S-adenosyl-L-methionine = diphthine methyl ester-[translation elongation factor 2] + 4 S-adenosyl-L-homocysteine + 3 H(+) [RHEA:42652]
Member. Genes: PENFLA_c057G10725 (A0A1V6SGH3)
  [3Fe-4S](1+)-[protein] + Fe(2+)-[Dph3] = [3Fe-4S](0)-[protein] + Fe(3+)-[Dph3] [RHEA:71235]
  2 [3Fe-4S](0)-[protein] + 2 Fe(2+)-[Dph3] + NADH = 2 [4Fe-4S](1+)-[protein] + 2 [Dph3] + NAD(+) + H(+) [RHEA:71239]

Pathway: peptidyl-diphthamide biosynthesis (protein modification) in Penicillium flavigenum.
